Organism: Pediococcus argentinicus. Proteins placed by automatic annotation (unreviewed entries).

Sub-pathway: D-glyceraldehyde 3-phosphate and acetaldehyde from 2-deoxy-alpha-D-ribose 1-phosphate
Step 2 of 2: deoxyribose-phosphate aldolase (EC 4.1.2.4). Genes: deoC (IV88_GL000743, A0A0R2NG45)
  2-deoxy-D-ribose 5-phosphate = D-glyceraldehyde 3-phosphate + acetaldehyde [RHEA:12821]

Pathway: 2-deoxy-D-ribose 1-phosphate degradation (carbohydrate degradation) in Pediococcus argentinicus.
